Pathway: Quorum sensing - Streptomyces drozdowiczii
KEGG pathway sdrz02024
Organism: Streptomyces drozdowiczii (Prokaryotes > Bacteria > Actinomycetota > Streptomyces)
Derived from the reference map by orthology, which does not show that the pathway is active here.
Class: Cellular Processes > Cellular community - prokaryotes

Genes
* NEH16_32045: glycosyltransferase [K18101; EC 2.4.1.-]
* NEH16_23540: 3-deoxy-7-phosphoheptulonate synthase class II [K01626; EC 2.5.1.54]
* NEH16_07140: response regulator [K07667]
* NEH16_06505: ABC transporter substrate-binding protein [K01999]
* NEH16_13530: ABC transporter substrate-binding protein [K01999]
* NEH16_22495: substrate-binding domain-containing protein [K01999]
* NEH16_24195: branched-chain amino acid ABC transporter substrate-binding protein [K01999]
* NEH16_04325: branched-chain amino acid ABC transporter permease [K01997]
* NEH16_06510: ABC transporter permease [K01997]
* NEH16_22480: branched-chain amino acid ABC transporter permease [K01997]
* NEH16_24190: branched-chain amino acid ABC transporter permease [K01997]
* NEH16_04320: branched-chain amino acid ABC transporter permease [K01998]
* NEH16_22475: branched-chain amino acid ABC transporter permease [K01998]
* NEH16_24185: branched-chain amino acid ABC transporter permease [K01998]
* NEH16_04330: ABC transporter ATP-binding protein [K01995]
* NEH16_22490: ABC transporter ATP-binding protein [K01995]
* NEH16_24180: ABC transporter ATP-binding protein [K01995]
* NEH16_04335: ABC transporter ATP-binding protein [K01996]
* NEH16_06520: ABC transporter ATP-binding protein [K01996]
* NEH16_22485: ABC transporter ATP-binding protein [K01996]
* NEH16_02910: pectate lyase [K01728; EC 4.2.2.2]
* NEH16_24715: polysaccharide lyase family 1 protein [K01728; EC 4.2.2.2]
* NEH16_04010: AMP-binding protein [K01897; EC 6.2.1.3]
* NEH16_18145: AMP-binding protein [K01897; EC 6.2.1.3]
* NEH16_21660: long-chain fatty acid--CoA ligase [K01897; EC 6.2.1.3]
* NEH16_23470: AMP-dependent synthetase/ligase [K01897; EC 6.2.1.3]
* NEH16_25540: AMP-binding protein [K01897; EC 6.2.1.3]
* NEH16_27945: AMP-binding protein [K01897; EC 6.2.1.3]
* NEH16_32470: acyl--CoA ligase [K01897; EC 6.2.1.3]
* NEH16_17080: Crp/Fnr family transcriptional regulator [K10914]
* NEH16_20200: cellulase family glycosylhydrolase [K01218; EC 3.2.1.78]
* ribD (NEH16_26835): bifunctional diaminohydroxyphosphoribosylaminopyrimidine deaminase/5-amino-6-(5-phosphoribosylamino)uracil reductase RibD [K11752; EC 3.5.4.26, 1.1.1.193]
* NEH16_33375: dCMP deaminase [K11752; EC 3.5.4.26, 1.1.1.193]
* NEH16_10900: ABC transporter substrate-binding protein [K15580]
* NEH16_10950: ABC transporter substrate-binding protein [K15580]
* NEH16_10895: ABC transporter permease [K15581]
* NEH16_10945: ABC transporter permease [K15581]
* NEH16_10890: ABC transporter permease [K15582]
* NEH16_10940: ABC transporter permease [K15582]
* NEH16_10885: ABC transporter ATP-binding protein [K15583]
* NEH16_10935: ABC transporter ATP-binding protein [K15583]
* NEH16_10880: dipeptide ABC transporter ATP-binding protein [K10823]
* NEH16_10930: dipeptide ABC transporter ATP-binding protein [K10823]
* NEH16_01615: ABC transporter substrate-binding protein [K02035]
* NEH16_02065: ABC transporter substrate-binding protein [K02035]
* NEH16_04720: ABC transporter substrate-binding protein [K02035]
* NEH16_06005: ABC transporter substrate-binding protein [K02035]
* NEH16_08140: ABC transporter substrate-binding protein [K02035]
* NEH16_08955: ABC transporter substrate-binding protein [K02035]
* NEH16_09185: ABC transporter substrate-binding protein [K02035]
* NEH16_10965: ABC transporter family substrate-binding protein [K02035]
* NEH16_19200: ABC transporter substrate-binding protein [K02035]
* NEH16_25825: ABC transporter substrate-binding protein [K02035]
* NEH16_27445: ABC transporter substrate-binding protein [K02035]
* NEH16_30155: ABC transporter substrate-binding protein [K02035]
* NEH16_30530: ABC transporter substrate-binding protein [K02035]
* NEH16_01610: ABC transporter permease [K02033]
* NEH16_02070: ABC transporter permease [K02033]
* NEH16_04715: ABC transporter permease [K02033]
* NEH16_06010: ABC transporter permease [K02033]
* NEH16_08145: ABC transporter permease [K02033]
* NEH16_08945: ABC transporter permease [K02033]
* NEH16_09180: ABC transporter permease [K02033]
* NEH16_10915: ABC transporter permease [K02033]
* NEH16_19205: ABC transporter permease [K02033]
* NEH16_30535: ABC transporter permease [K02033]
* NEH16_01605: ABC transporter permease [K02034]
* NEH16_02075: dipeptide/oligopeptide/nickel ABC transporter permease/ATP-binding protein [K02031]
* NEH16_04710: ATP-binding cassette domain-containing protein [K02031]
* NEH16_06015: dipeptide/oligopeptide/nickel ABC transporter permease/ATP-binding protein [K02031]
* NEH16_08150: ABC transporter permease [K02034]
* NEH16_08940: ABC transporter permease [K02034]
* NEH16_09190: ABC transporter permease [K02034]
* NEH16_10905: ABC transporter permease [K02034]
* NEH16_19210: ABC transporter permease [K02034]
* NEH16_30165: ABC transporter permease [K02034]
* NEH16_30540: ABC transporter permease [K02034]
* NEH16_01600: ABC transporter ATP-binding protein [K02031]
* NEH16_08155: ABC transporter ATP-binding protein [K02031]
* NEH16_08935: ABC transporter ATP-binding protein [K02031]
* NEH16_09175: ABC transporter ATP-binding protein [K02031]
* NEH16_10920: ABC transporter ATP-binding protein [K02031]
* NEH16_19215: ABC transporter ATP-binding protein [K02031]
* NEH16_30545: ABC transporter ATP-binding protein [K02031]
* NEH16_02080: ATP-binding cassette domain-containing protein [K02032]
* NEH16_06020: ATP-binding cassette domain-containing protein [K02032]
* NEH16_08950: ABC transporter ATP-binding protein [K02032]
* NEH16_09170: dipeptide ABC transporter ATP-binding protein [K02032]
* NEH16_10925: dipeptide ABC transporter ATP-binding protein [K02032]
* yidC (NEH16_15875): membrane protein insertase YidC [K03217]
* NEH16_20430: YidC/Oxa1 family membrane protein insertase [K03217]
* secD (NEH16_04045): protein translocase subunit SecD [K12257]
* secE (NEH16_12855): preprotein translocase subunit SecE [K03073]
* secG (NEH16_24470): preprotein translocase subunit SecG [K03075]
* secY (NEH16_12590): preprotein translocase subunit SecY [K03076]
* yajC (NEH16_26550): preprotein translocase subunit YajC [K03210]
* secA (NEH16_19665): preprotein translocase subunit SecA [K03070; EC 7.4.2.8]
* ftsY (NEH16_08545): signal recognition particle-docking protein FtsY [K03110]
* ffh (NEH16_08515): signal recognition particle protein [K03106; EC 3.6.5.4]
* NEH16_02170: phospholipase C, phosphocholine-specific [K01114; EC 3.1.4.3]
* NEH16_03910: phospholipase C, phosphocholine-specific [K01114; EC 3.1.4.3]
* NEH16_09080: phospholipase C, phosphocholine-specific [K01114; EC 3.1.4.3]
* NEH16_22115: DUF756 domain-containing protein [K01114; EC 3.1.4.3]
